Lipoic acid metabolism - Clostridioides difficile 630
KEGG pathway pdc00785
Organism: Clostridioides difficile 630 (Prokaryotes > Bacteria > Clostridia > Clostridioides)
Derived from the reference map by orthology, which does not show that the pathway is active here.
Class: Metabolism > Metabolism of cofactors and vitamins

## Glycine cleavage system (module M00621, partly present)
1. Glycine + Lipoylprotein <=> [Protein]-S8-aminomethyldihydrolipoyllysine + CO2 (R03425, EC 1.4.4.2). Catalysed by glycine cleavage system P protein (glycine dehydrogenase) subunit 1: gcvTPA (CDIF630_01838); glycine cleavage system P protein (glycine dehydrogenase) subunit 2: gcvPB (CDIF630_01839).
2. [Protein]-S8-aminomethyldihydrolipoyllysine + Tetrahydrofolate <=> Dihydrolipoylprotein + 5,10-Methylenetetrahydrofolate + Ammonia. Reaction R04125. No gene is listed for this step.
3. Dihydrolipoylprotein <=> Lipoylprotein. Dihydrolipoylprotein + NAD+ <=> Lipoylprotein + NADH + H+ (R03815, EC 1.8.1.4). Catalysed by dihydrolipoyl dehydrogenase: acoL (CDIF630_00101), lpdA (CDIF630_00839).
4. From the substrate of step 2: Glycine + Tetrahydrofolate => Ammonia + 5,10-Methylenetetrahydrofolate. Glycine + Tetrahydrofolate + NAD+ <=> 5,10-Methylenetetrahydrofolate + Ammonia + CO2 + NADH + H+ (R01221, EC 1.4.1.27). Catalysed by glycine cleavage system P protein (glycine dehydrogenase) subunit 1: gcvTPA; glycine cleavage system P protein (glycine dehydrogenase) subunit 2: gcvPB; dihydrolipoyl dehydrogenase: acoL, lpdA; glycine cleavage system H protein: gcvH (CDIF630_00845).

## Further reactions
Octanoyl-[acp] => [Glycine cleavage system H]-N6-octanoyl-L-lysine. Octanoyl-[acp] + Glycine cleavage system H <=> [Glycine cleavage system H]-N6-octanoyl-L-lysine + Acyl-carrier protein (R12428, EC 2.3.1.181). Catalysed by lipoyl(octanoyl) transferase: lipM (CDIF630_00849).
[Dihydrolipoyllysine-residue acetyltransferase] S-acetyldihydrolipoyllysine => Acetyl-CoA + Enzyme N6-(dihydrolipoyl)lysine. Acetyl-CoA + Enzyme N6-(dihydrolipoyl)lysine <=> CoA + [Dihydrolipoyllysine-residue acetyltransferase] S-acetyldihydrolipoyllysine (R02569, EC 2.3.1.12). Catalysed by pyruvate dehydrogenase E2 component (dihydrolipoyllysine-residue acetyltransferase): acoC (CDIF630_00100).
Enzyme N6-(dihydrolipoyl)lysine <=> Enzyme N6-(lipoyl)lysine. Enzyme N6-(dihydrolipoyl)lysine + NAD+ <=> Enzyme N6-(lipoyl)lysine + NADH + H+ (R07618, EC 1.8.1.4). Catalysed by dihydrolipoyl dehydrogenase: acoL, lpdA.
[Glycine cleavage system H]-N6-octanoyl-L-lysine <=> Dihydrolipoylprotein (R12691). Catalysed by lipoyl synthase: CDIF630_00847; lipoyl synthase: CDIF630_00848.
(R)-Lipoate => Lipoyl-AMP. ATP + (R)-Lipoate <=> Diphosphate + Lipoyl-AMP (R07770, EC 6.3.1.20). Catalysed by lipoate---protein ligase: CDIF630_00108, lplA (CDIF630_01832).
Octanoic acid => [Lipoyl-carrier protein E2]-N6-octanoyl-L-lysine. ATP + Octanoic acid + Lipoyl-carrier protein E2 <=> [Lipoyl-carrier protein E2]-N6-octanoyl-L-lysine + AMP + Diphosphate (R12429, EC 6.3.1.20). Catalysed by lipoate---protein ligase: CDIF630_00108, lplA.
(R)-Lipoate => Lipoylprotein. ATP + (R)-Lipoate + Glycine cleavage system H <=> Lipoylprotein + AMP + Diphosphate (R12433, EC 6.3.1.20). Catalysed by lipoate---protein ligase: CDIF630_00108, lplA.
Dihydrolipoate => Dihydrolipoyl-AMP. ATP + Dihydrolipoate <=> Dihydrolipoyl-AMP + Diphosphate (R12434). Catalysed by lipoate---protein ligase: CDIF630_00108, lplA.
(R)-Lipoate => Enzyme N6-(lipoyl)lysine. ATP + (R)-Lipoate + Lipoyl-carrier protein E2 <=> Enzyme N6-(lipoyl)lysine + AMP + Diphosphate (R12449, EC 6.3.1.20). Catalysed by lipoate---protein ligase: CDIF630_00108, lplA.

## Modules complete in this genome
Pyruvate oxidation, pyruvate => acetyl-CoA (M00307)
